Oxidative phosphorylation in Opisthocomus hoazin

Class: Energy metabolism. Proteins placed by automatic annotation (unreviewed entries).

Other members. Genes: N306_07100 (A0A091VLH1), N306_15628 (A0A091WDY0), N306_10886 (A0A091WLF3), N306_02968 (A0A091WP42)
